# Mismatch repair - Vibrio spartinae
KEGG pathway vsr03430
Organism: Vibrio spartinae (Prokaryotes > Bacteria > other Gammaproteobacteria > Vibrio)
Projected from a reference pathway through KEGG orthologs, so not all of it need apply to this organism.
Class: Genetic Information Processing > Replication and repair

DNA mismatch repair (MMR) is a highly conserved biological pathway that plays a key role in maintaining genomic stability. MMR corrects DNA mismatches generated during DNA replication, thereby preventing mutations from becoming permanent in dividing cells. MMR also suppresses homologous recombination and was recently shown to play a role in DNA damage signaling. Defects in MMR are associated with genome-wide instability, predisposition to certain types of cancer including HNPCC, resistance to certain chemotherapeutic agents, and abnormalities in meiosis and sterility in mammalian systems. The Escherichia coli MMR pathway has been extensively studied and is well characterized. In E. coli, the mismatch-activated MutS-MutL-ATP complex licenses MutH to incise the nearest unmethylated GATC sequence. UvrD and an exonuclease generate a gap. This gap is filled by pol III and DNA ligase. The GATC sites are then methylated by Dam. Several human MMR proteins have been identified based on their homology to E. coli MMR proteins. These include human homologs of MutS and MutL. Although E. coli MutS and MutL proteins are homodimers, human MutS and MutL homologs are heterodimers. The role of hemimethylated dGATC sites as a signal for strand discrimination is not conserved from E. coli to human. Human MMR is presumed to be nick-directed in vivo, and is thought to discriminate daughter and template strands using a strand-specific nick.

## Genes
  mutS (Vspart_02712): DNA mismatch repair protein MutS [K03555]
  mutL (Vspart_03076): DNA mismatch repair protein MutL [K03572]
  mutH (Vspart_00666): Methyl-directed mismatch repair protein [K03573]
  uvrD (Vspart_00098): DNA helicase II [K03657; EC 5.6.2.4]
  sbcB (Vspart_02016): Exodeoxyribonuclease I [K01141; EC 3.1.11.1]
  xseA (Vspart_00763): Exodeoxyribonuclease 7 large subunit [K03601; EC 3.1.11.6]
  xseB (Vspart_00926): Exodeoxyribonuclease 7 small subunit [K03602; EC 3.1.11.6]
  recJ (Vspart_00557): Single-stranded-DNA-specific exonuclease RecJ [K07462; EC 3.1.-.-]
  ssb (Vspart_02992): Helix-destabilizing protein [K03111]
  dnaE (Vspart_02503): DNA polymerase III subunit alpha [K02337; EC 2.7.7.7]
  dnaN (Vspart_00002): DNA polymerase III subunit beta [K02338; EC 2.7.7.7]
  dnaX (Vspart_01067): DNA polymerase III subunit tau [K02343; EC 2.7.7.7]
  holA (Vspart_00963): DNA polymerase III subunit delta [K02340; EC 2.7.7.7]
  holB (Vspart_02220): DNA polymerase III subunit delta' [K02341; EC 2.7.7.7]
  polC_1 (Vspart_01585): DNA polymerase III PolC-type [K02342; EC 2.7.7.7]
  polC_2 (Vspart_01619): DNA polymerase III PolC-type [K02342; EC 2.7.7.7]
  dnaQ (Vspart_02493): DNA polymerase III subunit epsilon [K02342; EC 2.7.7.7]
  polC_3 (Vspart_03131): DNA polymerase III PolC-type [K02342; EC 2.7.7.7]
  polC_4 (Vspart_03797): DNA polymerase III PolC-type [K02342; EC 2.7.7.7]
  holC (Vspart_00445): DNA polymerase III subunit chi [K02339; EC 2.7.7.7]
  holD (Vspart_00630): DNA polymerase III subunit psi [K02344; EC 2.7.7.7]
  ligA_1 (Vspart_00979): DNA ligase [K01972; EC 6.5.1.2]
  dam (Vspart_00305): DNA adenine methylase [K06223; EC 2.1.1.72]
